One subsystem of EMBL GEMs Trichococcus collinsii, a genome-scale metabolic model of Trichococcus collinsii: 3 reactions.
The model file names no subsystems; reactions are grouped by the subsystem or pathway that their identifiers have in BiGG, VMH, KEGG or MetaCyc, so a group may be only a fragment of its pathway.

reaction | equation | compartment | EC | gene rule | PMID
Quinon:iron(III) oxidoreductase | 2 Fe3+ [extracellular space] + Ubiquinol [cytosol] -> 2 Fe2+ [extracellular space] + 2 H+ [extracellular space] + Ubiquinone [cytosol] | several | - | - | -
Ferredoxin NADPH linked hydrogenase | 2 H2 + NADP+ + Ferredoxin (oxidized form 4:2) <-> 3 H+ + NADPH + Ferredoxin (reduced form 4:2) | cytosol | - | - | -
NAD:FAD oxidoreductase | FADH2 + 2 NAD+ + Ferredoxin (reduced form 4:2) <-> FAD + 2 NADH + Ferredoxin (oxidized form 4:2) | cytosol | - | - | -

Subsystem: Energy Metabolism